# Mannose type O-glycan biosynthesis - Streptomyces tanashiensis
KEGG pathway staa00515
Organism: Streptomyces tanashiensis (Prokaryotes > Bacteria > Actinomycetota > Streptomyces)
The steps and any description are KEGG's general ones. This genome's genes are matched to them by orthology.
Class: Metabolism > Glycan biosynthesis and metabolism

Reactions
Dolichyl phosphate D-mannose + [Protein]-L-serine => (Man)1 (Ser/Thr)1. Dolichyl phosphate D-mannose + [Protein]-L-serine <=> Dolichyl phosphate + G13027 (R07620, EC 2.4.1.109). Catalysed by dolichyl-phosphate-mannose-protein mannosyltransferase: LDH80_23620.
